Bacterial cellulose biosynthesis in Gallaecimonas pentaromativorans

Class: Glycan metabolism. Proteins placed by automatic annotation (unreviewed entries).

Member: cellulose synthase (UDP-forming) (EC 2.4.1.12). Genes: EDC28_10753 (A0A3N1NYX5)
  [(1->4)-beta-D-glucosyl](n) + UDP-alpha-D-glucose = [(1->4)-beta-D-glucosyl](n+1) + UDP + H(+) [RHEA:19929]
Other members. Genes: EDC28_10754 (A0A3N1P6M0)
